Thiamine metabolism in Ogataea polymorpha
Subsystem of MERGEMODELS (hanpo-GEM), a genome-scale metabolic model of Ogataea polymorpha. It holds 11 reactions and 9 genes.

reaction | equation | compartment | EC | gene rule | PMID
acid phosphatase (secreted) | FMN + H2O => phosphate + riboflavin | extracellular | 3.1.3.2 | Hanpo2_75774 or Hanpo2_75774 or Hanpo2_76934 or Hanpo2_75774 | -
adenylate kinase | AMP + ATP => 2 ADP | cytoplasm | 2.7.4.3 | Hanpo2_99034 or Hanpo2_23810 or Hanpo2_6139 or Hanpo2_74692 | -
adenylate kinase | AMP + ATP => 2 ADP | mitochondrion | 2.7.4.10 | Hanpo2_23810 or Hanpo2_6139 or Hanpo2_74692 | -
adenylate kinase (GTP) | AMP + GTP <=> ADP + GDP | mitochondrion | 2.7.4.10 | Hanpo2_23810 or Hanpo2_6139 or Hanpo2_74692 | -
alkaline phosphatase (dihydroneopterin) | 7,8-dihydroneopterin 3'-triphosphate + 3 H2O => 7,8-dihydroneopterin + 2 H+ + 3 phosphate | cytoplasm | 3.1.3.1, 3.1.3.54, 3.1.7.6 | Hanpo2_88971 | -
hydroxyethylthiazole kinase | 5-(2-hydroxyethyl)-4-methylthiazole + ATP => 4-methyl-5-(2-phosphonooxyethyl)thiazole + ADP + H+ | cytoplasm | 2.5.1.3, 2.7.1.50 | Hanpo2_85460 | -
thiamine-phosphate diphosphorylase | 4-amino-2-methyl-5-diphosphomethylpyrimidine + 4-methyl-5-(2-phosphonooxyethyl)thiazole + H+ => diphosphate + TMP | cytoplasm | 2.5.1.3, 2.7.1.50 | Hanpo2_85460 | -
hydroxymethylpyrimidine kinase (ATP) | 4-amino-5-hydroxymethyl-2-methylpyrimidine + ATP => 4-amino-2-methyl-5-phosphomethylpyrimidine + ADP + H+ | cytoplasm | 2.7.1.49, 2.7.4.7 | Hanpo2_88615 or Hanpo2_88615 or Hanpo2_88615 | -
phosphomethylpyrimidine kinase | 4-amino-2-methyl-5-phosphomethylpyrimidine + ATP => 4-amino-2-methyl-5-diphosphomethylpyrimidine + ADP | cytoplasm | 2.7.1.49, 2.7.4.7 | Hanpo2_88615 or Hanpo2_88615 or Hanpo2_88615 | -
thiamin diphosphatase | 2 H2O + TDP => H+ + 2 phosphate + thiamine | extracellular | 3.1.3.2 | Hanpo2_75774 or Hanpo2_76934 | -
thiamin phosphatase | H2O + TMP => phosphate + thiamine | extracellular | 3.1.3.2 | Hanpo2_75774 or Hanpo2_76934 | -

Genes: Hanpo2_75774, Hanpo2_76934, Hanpo2_99034, Hanpo2_23810, Hanpo2_6139, Hanpo2_74692, Hanpo2_88971, Hanpo2_85460, Hanpo2_88615